Organism: Ogataea parapolymorpha DL-1. Proteins placed by automatic annotation (unreviewed entries).

Sub-pathway: D-glucuronate from myo-inositol
Step 1 of 1: inositol oxygenase (EC 1.13.99.1). Genes: HPODL_03226 (W1Q9B9)
  myo-inositol + O2 = D-glucuronate + H2O + H(+) [RHEA:23696]

Pathway: myo-inositol degradation into D-glucuronate (polyol metabolism) in Ogataea parapolymorpha DL-1.
